# Coenzyme metabolism > FMN/FAD biosynthesis > riboflavin kinase

Organism: Populus trichocarpa
Source: MapMan bin assignment (PLAZA 5.0)

Genes assigned to this bin (2):
- LOC7467854 (bifunctional riboflavin kinase/FMN phosphatase)
- LOC7469181 (bifunctional riboflavin kinase/FMN phosphatase)

Identifier: 7.10.9
Parent bin: Coenzyme metabolism > FMN/FAD biosynthesis
